Organism: Brassica oleracea
Source: MapMan bin assignment (PLAZA 5.0)

Peptidase (1):
BolC9t57680H

Peptidase (8):
BolC8t52622H, BolC6t37600H, BolC4t25051H, BolC6t37601H, BolC8t47069H, BolC5t29275H, BolC4t21939H, BolC8t50901H

MapMan bin: Protein homeostasis > proteolysis > metallopeptidase activities > M16 families
Identifier: 19.4.5.4
Parent bin: Protein homeostasis > proteolysis > metallopeptidase activities
Child terms with annotated genes: Protein homeostasis > proteolysis > metallopeptidase activities > M16 families > peptidase (PQQL-like) (1); Protein homeostasis > proteolysis > metallopeptidase activities > M16 families > peptidase (Nardilysin-like) (8)
